Pathway: Vancomycin resistance - Aliarcobacter butzleri RM4018
KEGG pathway abu01502
Organism: Aliarcobacter butzleri RM4018 (Prokaryotes > Bacteria > Campylobacterota > Aliarcobacter)
The steps and any description are KEGG's general ones. This genome's genes are matched to them by orthology.
Class: Human Diseases > Drug resistance: antimicrobial

Vancomycin (VCM) is a glycopeptide antibiotic agent that inhibits the synthesis of peptidolgycan in the production of bacterial cell walls. It is active in most Gram-positive bacteria and acts by binding to the D-Ala-D-Ala C-terminus of pentapeptide, thus blocking the addition of subunits to the peptidoglycan backbone. The resistance to VCM was first described among enterococci in the late 1980s in Europe. Subsequently, vancomycin-resistant enteococci (VRE) have been observed in many countries. The genes encoding resistance are carried on plasmids that can tranfer themselves from cell to cell and on tranponsons that can jump from plamids to the chromosome. Up to now, at least six resistance operon types are characterized, namely VanA, VanB, VanC, VanD, VanE and VanG. The VanA and VanB operons are detected on plasmids or in the chromosome, whereas the rest are found in the chromosome. In addition, Streptomyces, which is non-pathogenic, non-glycopeptide-producing actinomycete, also shows high-level resistance to VCM. In Streptomyces, novel genes (vanK and vanJ) are characterized with no counterparts found in the resistance clusters of pathogenic bacteria. The expression of vancomycin resistance pathway is induced by the VanS-VanR two component system, and D-Ala-D-Lac or D-Ala-D-Ser dipsipeptides are formed in place of D-Ala-D-Ala dipeptide. Thus, VCM cannot bind to pentadepsipeptide[D-Lac] or pentadepsipeptide[D-Ser]. The D-Ala-D-Lac variation shows high levels of resistance to VCM, especially in VanA type, wheras the D-Ala-D-Ser variation shows low levels of resistance. The modified pepidoglycan can interact with cross-linking enzymes (PBPs), thus cell wall is successfully formed.

Genes:
* mraY (Abu_1899): phospho-N-acetylmuramoyl-pentapeptide transferase [K01000; EC 2.7.8.13]
* alr (Abu_0786): alanine racemase [K01775; EC 5.1.1.1]
* ddlA (Abu_0745): D-alanine--D-alanine ligase [K01921; EC 6.3.2.4]
* murF (Abu_0747): UDP-N-acetylmuramoylalanyl-D-glutamyl-2,6-diaminopimelate ligase [K01929; EC 6.3.2.10]
* murG (Abu_1909): UDP-N-acetylglucosamine--N-acetylmuramyl-(pentapeptide) pyrophosphoryl-undecaprenol N-acetylglucosamine transferase [K02563; EC 2.4.1.227]
* Abu_0101: two-component response regulator [K18344]
